# Protein modification > phosphorylation > CMGC protein kinase superfamily > CDK protein kinase families > protein kinase (CDKB)

Organism: Petunia axillaris
Source: MapMan bin assignment (PLAZA 5.0)

Genes assigned to this bin (1):
- Peaxi162Scf00374g00620

Identifier: 18.4.3.1.2
Parent bin: Protein modification > phosphorylation > CMGC protein kinase superfamily > CDK protein kinase families
